# Vancomycin resistance - Streptomyces profundus
KEGG pathway sprf01502
Organism: Streptomyces profundus (Prokaryotes > Bacteria > Actinomycetota > Streptomyces)
Genes are placed on KEGG's reference pathway by orthology. The organism may not use every step.
Class: Human Diseases > Drug resistance: antimicrobial

Genes:
  K4G22_00685: M15 family metallopeptidase [K08641; EC 3.4.13.22]
  K4G22_15000: dipeptidase [K08641; EC 3.4.13.22]
  K4G22_20685: D-alanine--D-alanine ligase [K01921; EC 6.3.2.4]
  K4G22_23820: D-alanine--D-alanine ligase [K01921; EC 6.3.2.4]
  alr (K4G22_10595): (GenBank) alanine racemase [K01775; EC 5.1.1.1]
  K4G22_05210: UDP-N-acetylmuramoyl-tripeptide--D-alanyl-D-alanine ligase [K01929; EC 6.3.2.10]
  murF (K4G22_20690): (GenBank) UDP-N-acetylmuramoyl-tripeptide--D-alanyl-D-alanine ligase [K01929; EC 6.3.2.10]
  K4G22_20705: UDP-N-acetylmuramoyl-tripeptide--D-alanyl-D-alanine ligase [K01929; EC 6.3.2.10]
  mraY (K4G22_05205): (GenBank) phospho-N-acetylmuramoyl-pentapeptide-transferase [K01000; EC 2.7.8.13]
  murG (K4G22_05190): (GenBank) undecaprenyldiphospho-muramoylpentapeptide beta-N-acetylglucosaminyltransferase [K02563; EC 2.4.1.227]
  K4G22_05890: endonuclease/exonuclease/phosphatase family protein [K18353]
